DUMP biosynthesis in Methanofollis tationis

Class: Pyrimidine metabolism. Proteins placed by automatic annotation (unreviewed entries).

Sub-pathway: dUMP from dCTP
Step 1 of 1: dCTP deaminase (dUMP-forming) (EC 3.5.4.30). Genes: dcd (HWN36_03020, A0A7K4HM34)
  dCTP + 2 H2O = dUMP + NH4(+) + diphosphate [RHEA:19205]
